Pathway: Limonene and pinene degradation - Sphingobium phenoxybenzoativorans
KEGG pathway spph00903
Organism: Sphingobium phenoxybenzoativorans (Prokaryotes > Bacteria > Alphaproteobacteria > Sphingobium)
The steps and any description are KEGG's general ones. This genome's genes are matched to them by orthology.
Only part of this genome's gene assignments is listed here.
Class: Metabolism > Metabolism of terpenoids and polyketides

Reactions
- Perillyl aldehyde => Perillic acid. Perillyl aldehyde + H2O + NAD+ <=> Perillic acid + NADH + H+ (R06366, EC 1.2.1.3). Catalysed by aldehyde dehydrogenase (NAD+): KFK14_04675, KFK14_18895.
